Organism: Agromyces protaetiae. Proteins placed by automatic annotation (unreviewed entries).

Sub-pathway: L-glutamate 5-semialdehyde from L-glutamate
Step 1 of 2: glutamate 5-kinase (EC 2.7.2.11). Genes: proB (ET445_12170, A0A4P6FK48)
  L-glutamate + ATP = L-glutamyl 5-phosphate + ADP [RHEA:14877]
Step 2 of 2: glutamate-5-semialdehyde dehydrogenase (EC 1.2.1.41). Genes: proA (ET445_12175, A0A4P6FDM1)
  L-glutamate 5-semialdehyde + phosphate + NADP(+) = L-glutamyl 5-phosphate + NADPH + H(+) [RHEA:19541]

Sub-pathway: L-proline from L-glutamate 5-semialdehyde
Step 1 of 1: pyrroline-5-carboxylate reductase (EC 1.5.1.2). Genes: proC (ET445_02105, A0A4P6FP94)
  L-proline + NADP(+) = (S)-1-pyrroline-5-carboxylate + NADPH + 2 H(+) [RHEA:14109]
  L-proline + NAD(+) = (S)-1-pyrroline-5-carboxylate + NADH + 2 H(+) [RHEA:14105]

Pathway: L-proline biosynthesis (amino-acid biosynthesis) in Agromyces protaetiae.
